7-cyano-7-deazaguanine biosynthesis in Methylobrevis pamukkalensis

Class: Purine metabolism. Proteins placed by automatic annotation (unreviewed entries).

Member: 6-carboxytetrahydropterin synthase (EC 4.1.2.50). Genes: queD (A6302_01687, A0A1E3H5B5)
  7,8-dihydroneopterin 3'-triphosphate + H2O = 6-carboxy-5,6,7,8-tetrahydropterin + triphosphate + acetaldehyde + 2 H(+) [RHEA:27966]
